Glycolysis / Gluconeogenesis in Psychromonas ossibalaenae ATCC BAA 1528 JAMM 0738
Subsystem of EMBL GEMs Psychromonas ossibalaenae ATCC BAA 1528 JAMM 0738, a genome-scale metabolic model of Psychromonas ossibalaenae ATCC BAA 1528 JAMM 0738. It holds 20 reactions and 32 genes.
The model file names no subsystems; reactions are grouped by the subsystem or pathway that their identifiers have in BiGG, VMH, KEGG or MetaCyc, so a group may be only a fragment of its pathway.

- D-Glycerate 2-phosphate <-> H2O + Phosphoenolpyruvate in the cytosol. Enolase (EC 4.2.1.11), encoded by WP_019614416.1.
- ADP + H+ + Phosphoenolpyruvate -> ATP + Pyruvate in the cytosol. Pyruvate kinase (EC 2.7.1.40), encoded by WP_019613357.1 or WP_019613524.1 or WP_026339401.1.
- CoA + NAD+ + Pyruvate -> Acetyl-CoA + CO2 + NADH in the cytosol. Pyruvate dehydrogenase (EC 2.3.1.12), encoded by WP_019614396.1 and WP_019614397.1 and WP_019614398.1.
- D-Glycerate 2-phosphate <-> 3-Phospho-D-glycerate in the cytosol. Phosphoglycerate mutase (EC 5.4.2.12), encoded by WP_019613082.1 or WP_019615462.1 or WP_019616269.1.
- 3-Phospho-D-glycerate + ATP <-> 3-Phospho-D-glyceroyl phosphate + ADP in the cytosol. Phosphoglycerate kinase (EC 2.7.2.3), encoded by WP_019617150.1.
- Glyceraldehyde 3-phosphate + NAD+ + Phosphate <-> 3-Phospho-D-glyceroyl phosphate + H+ + NADH in the cytosol. Glyceraldehyde-3-phosphate dehydrogenase (EC 1.2.1.59), encoded by WP_019613378.1 or WP_019613532.1.
- 3-Phospho-D-glyceroyl phosphate + H+ + NADPH -> Glyceraldehyde 3-phosphate + NADP+ + Phosphate in the cytosol. Glyceraldehyde-3-phosphate dehydrogenase (NAD(P)+) (phosphorylating) (EC 1.2.1.59), encoded by WP_019613378.1.
- D-Fructose 1,6-bisphosphate <-> Dihydroxyacetone phosphate + Glyceraldehyde 3-phosphate in the cytosol. Fructose-bisphosphate aldolase (EC 4.1.2.13), encoded by WP_019617151.1.
- Dihydroxyacetone phosphate <-> Glyceraldehyde 3-phosphate in the cytosol. Triose-phosphate isomerase (EC 5.3.1.1), encoded by WP_019613419.1.
- D-Fructose 1,6-bisphosphate + H2O -> D-Fructose 6-phosphate + Phosphate in the cytosol. Fructose-bisphosphatase (EC 3.1.3.11), encoded by WP_019615287.1 or WP_019616925.1.
- ATP + D-Fructose 6-phosphate -> ADP + D-Fructose 1,6-bisphosphate + H+ in the cytosol. Phosphofructokinase (EC 2.7.1.11), encoded by WP_019615948.1.
- D-Glucose 6-phosphate <-> D-Fructose 6-phosphate in the cytosol. Glucose-6-phosphate isomerase (EC 5.3.1.9), encoded by WP_019615993.1.
- D-Glucose 6-phosphate + H2O -> D-Glucose + Phosphate in the cytosol. Glucose-6-phosphate phosphatase (EC 3.1.3.9), encoded by WP_019615627.1.
- ATP + D-Glucose -> ADP + D-Glucose 6-phosphate + H+ in the cytosol. Hexokinase (D-glucose:ATP) (EC 2.7.1.2), encoded by WP_019613522.1 or WP_019614882.1 or WP_019616716.1 or WP_019617178.1.
- Glycogen -> Branching glycogen in the cytosol. 1,4-alpha-glucan branching enzyme (glycogen -> bglycogen) (EC 2.4.1.18), encoded by WP_026339179.1.
- Branching glycogen + Phosphate -> D-Glucose 1-phosphate in the cytosol. Glycogen phosphorylase (EC 2.4.1.1), encoded by WP_019614679.1.
- ATP + D-Glucose 1-phosphate + H+ -> ADPglucose + Diphosphate in the cytosol. Glucose-1-phosphate adenylyltransferase (EC 2.7.7.27), encoded by WP_019613854.1 or WP_019614568.1 or WP_019616743.1.
- ADPglucose -> ADP + Glycogen + H+ in the cytosol. Glycogen synthase (ADPGlc) (EC 2.4.1.21), encoded by WP_019614117.1 or WP_019617001.1.
- Glycogen + Phosphate -> D-Glucose 1-phosphate in the cytosol. Glycogen phosphorylase, encoded by WP_019614679.1 or WP_026339179.1.
- Branching glycogen -> Glycogen in the cytosol. Glycogen debranching enzyme (bglycogen -> glycogen) (EC 2.4.1.18), encoded by WP_019613528.1.

Genes: WP_019614416.1, WP_019617151.1, WP_019615287.1, WP_019616925.1, WP_019615627.1, WP_019613378.1, WP_019613532.1, WP_026339179.1, WP_019614679.1, WP_019614117.1, WP_019617001.1, WP_019613528.1, WP_019613854.1, WP_019614568.1, WP_019616743.1, WP_019613522.1, WP_019614882.1, WP_019616716.1, WP_019617178.1, WP_019614396.1, WP_019614397.1, WP_019614398.1, WP_019615948.1, WP_019615993.1, WP_019617150.1, WP_019613082.1, WP_019615462.1, WP_019616269.1, WP_019613357.1, WP_019613524.1, WP_026339401.1, WP_019613419.1